MapMan bin: Protein biosynthesis > ribosome biogenesis > small ribosomal subunit (SSU) > SSU proteome > component RPS18
Species: Davidia involucrata
Database: MapMan bin assignment (PLAZA 5.0)
Identifier: 17.1.3.1.20
Parent bin: Protein biosynthesis > ribosome biogenesis > small ribosomal subunit (SSU) > SSU proteome

Genes assigned to this bin (2):
- Dinv34770
- Dinv32918
